One subsystem of Gut microbiome atlas model msp_1836, a genome-scale metabolic model of unclassified Muribaculaceae (metagenomic species pangenome msp_1836): 8 reactions.
The model file names no subsystems; reactions are grouped by the subsystem or pathway that their identifiers have in BiGG, VMH, KEGG or MetaCyc, so a group may be only a fragment of its pathway.

- ATP + Ala-Ala + UDP-N-acetylmuramoyl-L-alanyl-D-glutamyl-L-lysine => ADP + Phosphate + H+ + UDP-N-acetylmuramoyl-L-alanyl-D-glutamyl-L-lysyl-D-alanyl-D-alanine in the cytosol. UDP-N-acetylmuramoyl-L-alanyl-D-glutamyl-L-lysine:alanyl-D-alanine (EC 6.3.2.10), no gene assigned.
- ATP + Ala-Ala + UDP-N-acetylmuramoyl-L-alanyl-gamma-D-glutamyl-L-lysine => ADP + Phosphate + H+ + UDPMurAc(oyl-L-Ala-D-gamma-Glu-L-Lys-D-Ala-D-Ala) in the cytosol. UDP-N-acetylmuramoyl-L-alanyl-D-glutamyl-L-lysine:alanyl-D-alanine (EC 6.3.2.10), no gene assigned.
- Undecaprenylphosphate + UDPMurAc(oyl-L-Ala-D-gamma-Glu-L-Lys-D-Ala-D-Ala) <=> UMP + MurAc(oyl-L-Ala-D-gamma-Glu-L-Lys-D-Ala-D-Ala)-diphospho- undecaprenol in the cytosol. UDPMurAc(oyl-L-Ala-D-gamma-Glu-L-Lys-D-Ala-D-Ala):undecaprenyl- (EC 2.7.8.13), no gene assigned.
- Undecaprenylphosphate + UDP-N-acetylmuramoyl-L-alanyl-D-glutamyl-6-carboxy-L-lysyl-D-alanyl- D-alanine <=> UMP + Undecaprenyl-diphospho-N-acetylmuramoyl-L-alanyl-D-glutamyl-meso-2-6-diaminopimeloyl-D-alanyl-D-alanine in the cytosol. UDPMurAc(oyl-L-Ala-D-gamma-Glu-L-Lys-D-Ala-D-Ala):undecaprenyl- (EC 2.7.8.13), no gene assigned.
- UDP-N-acetylglucosamine + Undecaprenyl-diphospho-N-acetylmuramoyl-L-alanyl-D-glutamyl-meso-2-6-diaminopimeloyl-D-alanyl-D-alanine <=> UDP + Undecaprenyl-diphospho-N-acetylmuramoyl--N-acetylglucosamine-L-ala-D-glu-meso-2-6-diaminopimeloyl-D-ala-D-ala in the cytosol. UDP-N-acetylglucosamine-N-acetylmuramyl-(pentapeptide)pyrophosphoryl-undecaprenol N-acetylglucosamine transferase (EC 2.4.1.227), no gene assigned.
- UDP-N-acetylglucosamine + MurAc(oyl-L-Ala-D-gamma-Glu-L-Lys-D-Ala-D-Ala)-diphospho- undecaprenol <=> UDP + Undecaprenyl-diphospho-N-acetylmuramoyl-(N-acetylglucosamine)-L-alanyl-gamma-D-glutamyl-L-lysyl-D-alanyl-D-alanine in the cytosol. UDP-N-acetylglucosamine-N-acetylmuramyl-(pentapeptide)pyrophosphoryl-undecaprenol N-acetylglucosamine transferase (EC 2.4.1.227), no gene assigned.
- ATP + NH3 + Undecaprenyl-diphospho-N-acetylmuramoyl-(N-acetylglucosamine)-L-alanyl-gamma-D-glutamyl-L-lysyl-D-alanyl-D-alanine => ADP + Phosphate + H+ + Undecaprenyl-diphospho-N-acetylmuramoyl-(N-acetylglucosamine)-L-alanyl-D-isoglutaminyl-L-lysyl-D-alanyl-D-alanine in the cytosol. Undecaprenyl-diphospho-N-acetylmuramoyl-(N-acetylglucosamine)- (EC 6.3.1.2), no gene assigned.
- H2O + Bactoprenyl diphosphate => Phosphate + H+ + Undecaprenylphosphate in the cytosol. Undecaprenyl-diphosphate phosphohydrolase (EC 3.6.1.27), no gene assigned.

Subsystem: Peptidoglycan biosynthesis